Organism: Hymenobacter actinosclerus. Proteins placed by automatic annotation (unreviewed entries).

Sub-pathway: 1-deoxy-D-xylulose 5-phosphate from D-glyceraldehyde 3-phosphate and pyruvate
Step 1 of 1: 1-deoxy-D-xylulose-5-phosphate synthase (EC 2.2.1.7). Genes: dxs (SAMN04487998_0410, A0A1H9ZNV7)
  D-glyceraldehyde 3-phosphate + pyruvate + H(+) = 1-deoxy-D-xylulose 5-phosphate + CO2 [RHEA:12605]

Pathway: 1-deoxy-D-xylulose 5-phosphate biosynthesis (metabolic intermediate biosynthesis) in Hymenobacter actinosclerus.
